Organism: Cupriavidus basilensis. Proteins placed by automatic annotation (unreviewed entries).

Member: phenylacetate--CoA ligase (EC 6.2.1.30). Genes: RR42_m3719 (A0A0C4YGL6), RR42_s0613 (A0A0C4YNP8)
  2-phenylacetate + ATP + CoA = phenylacetyl-CoA + AMP + diphosphate [RHEA:20956]

Pathway: phenylacetate degradation (aromatic compound metabolism) in Cupriavidus basilensis.
